S-adenosyl-L-methionine biosynthesis in Sphingomonas panacis

Class: Amino-acid biosynthesis. Proteins placed by automatic annotation (unreviewed entries).

Sub-pathway: S-adenosyl-L-methionine from L-methionine
Step 1 of 1: methionine adenosyltransferase (EC 2.5.1.6). Genes: metK (AWL63_01515, A0A1B3Z5Z8), metK (AWL63_01550, A0A1B3Z602)
  L-methionine + ATP + H2O = S-adenosyl-L-methionine + phosphate + diphosphate [RHEA:21080]
